Fatty acid degradation - Stenotrophomonas geniculata
KEGG pathway sgen00071
Organism: Stenotrophomonas geniculata (Prokaryotes > Bacteria > other Gammaproteobacteria > Stenotrophomonas)
Genes are placed on KEGG's reference pathway by orthology. The organism may not use every step.
Class: Metabolism > Lipid metabolism

## beta-Oxidation (module M00087, complete in this genome)
Step 1: Palmitoyl-CoA => trans-Hexadec-2-enoyl-CoA. Palmitoyl-CoA + FAD <=> trans-Hexadec-2-enoyl-CoA + FADH2 (R01279, EC 1.3.99.-). Catalysed by acyl-CoA dehydrogenase: RKE57_15920.
Step 2: trans-Hexadec-2-enoyl-CoA <=> (S)-3-Hydroxyhexadecanoyl-CoA. (S)-3-Hydroxyhexadecanoyl-CoA <=> trans-Hexadec-2-enoyl-CoA + H2O (R04738, EC 4.2.1.17). Catalysed by 3-hydroxyacyl-CoA dehydrogenase / enoyl-CoA hydratase / 3-hydroxybutyryl-CoA epimerase: RKE57_15530.
Step 3: (S)-3-Hydroxyhexadecanoyl-CoA <=> 3-Oxopalmitoyl-CoA. (S)-3-Hydroxyhexadecanoyl-CoA + NAD+ <=> 3-Oxopalmitoyl-CoA + NADH + H+ (R04737, EC 1.1.1.35). Catalysed by 3-hydroxyacyl-CoA dehydrogenase / enoyl-CoA hydratase / 3-hydroxybutyryl-CoA epimerase: RKE57_15530; 3-hydroxyacyl-CoA dehydrogenase: RKE57_08835.
Step 4: 3-Oxopalmitoyl-CoA <=> Tetradecanoyl-CoA + Acetyl-CoA. Tetradecanoyl-CoA + Acetyl-CoA <=> CoA + 3-Oxopalmitoyl-CoA (R03991, EC 2.3.1.16). Catalysed by acetyl-CoA acyltransferase: RKE57_08830.
Step 5: Tetradecanoyl-CoA => trans-Tetradec-2-enoyl-CoA. Tetradecanoyl-CoA + FAD <=> trans-Tetradec-2-enoyl-CoA + FADH2 (R03990, EC 1.3.99.-). Catalysed by acyl-CoA dehydrogenase: RKE57_15920.
Step 6: trans-Tetradec-2-enoyl-CoA <=> (S)-3-Hydroxytetradecanoyl-CoA. (S)-3-Hydroxytetradecanoyl-CoA <=> trans-Tetradec-2-enoyl-CoA + H2O (R04740, EC 4.2.1.17). Catalysed by 3-hydroxyacyl-CoA dehydrogenase / enoyl-CoA hydratase / 3-hydroxybutyryl-CoA epimerase: RKE57_15530.
Step 7: (S)-3-Hydroxytetradecanoyl-CoA <=> 3-Oxotetradecanoyl-CoA. (S)-3-Hydroxytetradecanoyl-CoA + NAD+ <=> 3-Oxotetradecanoyl-CoA + NADH (R04739, EC 1.1.1.35). Catalysed by 3-hydroxyacyl-CoA dehydrogenase / enoyl-CoA hydratase / 3-hydroxybutyryl-CoA epimerase: RKE57_15530; 3-hydroxyacyl-CoA dehydrogenase: RKE57_08835.
Step 8: 3-Oxotetradecanoyl-CoA <=> Lauroyl-CoA + Acetyl-CoA. Lauroyl-CoA + Acetyl-CoA <=> CoA + 3-Oxotetradecanoyl-CoA (R03858, EC 2.3.1.16). Catalysed by acetyl-CoA acyltransferase: RKE57_08830.
Step 9: Lauroyl-CoA => 2-trans-Dodecenoyl-CoA. Lauroyl-CoA + FAD <=> 2-trans-Dodecenoyl-CoA + FADH2 (R03857, EC 1.3.99.-). Catalysed by acyl-CoA dehydrogenase: RKE57_15920.
Step 10: 2-trans-Dodecenoyl-CoA <=> (S)-3-Hydroxydodecanoyl-CoA. (S)-3-Hydroxydodecanoyl-CoA <=> 2-trans-Dodecenoyl-CoA + H2O (R04170, EC 4.2.1.17). Catalysed by 3-hydroxyacyl-CoA dehydrogenase / enoyl-CoA hydratase / 3-hydroxybutyryl-CoA epimerase: RKE57_15530.
Step 11: (S)-3-Hydroxydodecanoyl-CoA <=> 3-Oxododecanoyl-CoA. (S)-3-Hydroxydodecanoyl-CoA + NAD+ <=> 3-Oxododecanoyl-CoA + NADH + H+ (R04741, EC 1.1.1.35). Catalysed by 3-hydroxyacyl-CoA dehydrogenase / enoyl-CoA hydratase / 3-hydroxybutyryl-CoA epimerase: RKE57_15530; 3-hydroxyacyl-CoA dehydrogenase: RKE57_08835.
Step 12: 3-Oxododecanoyl-CoA <=> Decanoyl-CoA + Acetyl-CoA. Decanoyl-CoA + Acetyl-CoA <=> CoA + 3-Oxododecanoyl-CoA (R04742, EC 2.3.1.16). Catalysed by acetyl-CoA acyltransferase: RKE57_08830.
Step 13: Decanoyl-CoA => trans-Dec-2-enoyl-CoA. Decanoyl-CoA + FAD <=> trans-Dec-2-enoyl-CoA + FADH2 (R04754, EC 1.3.99.-). Catalysed by acyl-CoA dehydrogenase: RKE57_15920.
Step 14: trans-Dec-2-enoyl-CoA <=> (S)-Hydroxydecanoyl-CoA. (S)-Hydroxydecanoyl-CoA <=> trans-Dec-2-enoyl-CoA + H2O (R04744, EC 4.2.1.17). Catalysed by 3-hydroxyacyl-CoA dehydrogenase / enoyl-CoA hydratase / 3-hydroxybutyryl-CoA epimerase: RKE57_15530.
Step 15: (S)-Hydroxydecanoyl-CoA <=> 3-Oxodecanoyl-CoA. (S)-Hydroxydecanoyl-CoA + NAD+ <=> 3-Oxodecanoyl-CoA + NADH + H+ (R04743, EC 1.1.1.35). Catalysed by 3-hydroxyacyl-CoA dehydrogenase: RKE57_08835.
Step 16: 3-Oxodecanoyl-CoA <=> Octanoyl-CoA + Acetyl-CoA. Octanoyl-CoA + Acetyl-CoA <=> CoA + 3-Oxodecanoyl-CoA (R03778, EC 2.3.1.16). Catalysed by acetyl-CoA acyltransferase: RKE57_08830.
Step 17: Octanoyl-CoA => trans-Oct-2-enoyl-CoA. Octanoyl-CoA + FAD <=> trans-Oct-2-enoyl-CoA + FADH2 (R03777, EC 1.3.99.-). Catalysed by acyl-CoA dehydrogenase: RKE57_15920.
Step 18: trans-Oct-2-enoyl-CoA <=> (S)-3-Hydroxyoctanoyl-CoA. (S)-3-Hydroxyoctanoyl-CoA <=> trans-Oct-2-enoyl-CoA + H2O (R04746, EC 4.2.1.17). Catalysed by 3-hydroxyacyl-CoA dehydrogenase / enoyl-CoA hydratase / 3-hydroxybutyryl-CoA epimerase: RKE57_15530.
Step 19: (S)-3-Hydroxyoctanoyl-CoA <=> 3-Oxooctanoyl-CoA. (S)-3-Hydroxyoctanoyl-CoA + NAD+ <=> 3-Oxooctanoyl-CoA + NADH + H+ (R04745, EC 1.1.1.35). Catalysed by 3-hydroxyacyl-CoA dehydrogenase / enoyl-CoA hydratase / 3-hydroxybutyryl-CoA epimerase: RKE57_15530; 3-hydroxyacyl-CoA dehydrogenase: RKE57_08835.
Step 20: 3-Oxooctanoyl-CoA <=> Hexanoyl-CoA + Acetyl-CoA. Hexanoyl-CoA + Acetyl-CoA <=> CoA + 3-Oxooctanoyl-CoA (R04747, EC 2.3.1.16). Catalysed by acetyl-CoA acyltransferase: RKE57_08830.
Step 21: Hexanoyl-CoA => trans-Hex-2-enoyl-CoA. Hexanoyl-CoA + FAD <=> trans-Hex-2-enoyl-CoA + FADH2 (R04751, EC 1.3.99.-). Catalysed by acyl-CoA dehydrogenase: RKE57_15920.
Step 22: trans-Hex-2-enoyl-CoA <=> (S)-Hydroxyhexanoyl-CoA. (S)-Hydroxyhexanoyl-CoA <=> trans-Hex-2-enoyl-CoA + H2O (R04749, EC 4.2.1.17). Catalysed by 3-hydroxyacyl-CoA dehydrogenase / enoyl-CoA hydratase / 3-hydroxybutyryl-CoA epimerase: RKE57_15530.
Step 23: (S)-Hydroxyhexanoyl-CoA <=> 3-Oxohexanoyl-CoA. (S)-Hydroxyhexanoyl-CoA + NAD+ <=> 3-Oxohexanoyl-CoA + NADH + H+ (R04748, EC 1.1.1.35). Catalysed by 3-hydroxyacyl-CoA dehydrogenase / enoyl-CoA hydratase / 3-hydroxybutyryl-CoA epimerase: RKE57_15530; 3-hydroxyacyl-CoA dehydrogenase: RKE57_08835.
Step 24: 3-Oxohexanoyl-CoA <=> Butanoyl-CoA + Acetyl-CoA. Acetyl-CoA + Butanoyl-CoA <=> CoA + 3-Oxohexanoyl-CoA (R01177, EC 2.3.1.16, 2.3.1.9). Catalysed by acetyl-CoA C-acetyltransferase: RKE57_00435, RKE57_15395; acetyl-CoA acyltransferase: RKE57_08830.
Step 25: Butanoyl-CoA => Crotonoyl-CoA. Butanoyl-CoA + FAD <=> FADH2 + Crotonoyl-CoA (R01175, EC 1.3.99.-). Catalysed by acyl-CoA dehydrogenase: RKE57_15920.
Step 26: Crotonoyl-CoA <=> (S)-3-Hydroxybutanoyl-CoA. (S)-3-Hydroxybutanoyl-CoA <=> Crotonoyl-CoA + H2O (R03026, EC 4.2.1.17). Catalysed by 3-hydroxyacyl-CoA dehydrogenase / enoyl-CoA hydratase / 3-hydroxybutyryl-CoA epimerase: RKE57_15530.
Step 27: (S)-3-Hydroxybutanoyl-CoA <=> Acetoacetyl-CoA. (S)-3-Hydroxybutanoyl-CoA + NAD+ <=> Acetoacetyl-CoA + NADH + H+ (R01975, EC 1.1.1.35). Catalysed by 3-hydroxyacyl-CoA dehydrogenase / enoyl-CoA hydratase / 3-hydroxybutyryl-CoA epimerase: RKE57_15530; 3-hydroxyacyl-CoA dehydrogenase: RKE57_08835.
Step 28: Acetoacetyl-CoA <=> Acetyl-CoA. 2 Acetyl-CoA <=> CoA + Acetoacetyl-CoA (R00238, EC 2.3.1.16, 2.3.1.9). Catalysed by acetyl-CoA C-acetyltransferase: RKE57_00435, RKE57_15395; acetyl-CoA acyltransferase: RKE57_08830.

## Further reactions
* Hexadecanoic acid <=> Palmitoyl-CoA. ATP + Hexadecanoic acid + CoA <=> AMP + Palmitoyl-CoA + Diphosphate (R01280, EC 6.2.1.3). Catalysed by long-chain-fatty-acid---CoA ligase: RKE57_09720.
* (S)-3-Hydroxybutanoyl-CoA <=> (R)-3-Hydroxybutanoyl-CoA (R03276, EC 5.1.2.3). Catalysed by 3-hydroxyacyl-CoA dehydrogenase / enoyl-CoA hydratase / 3-hydroxybutyryl-CoA epimerase: RKE57_15530.
* Glutaryl-CoA => Crotonoyl-CoA. Glutaryl-CoA + FAD <=> FADH2 + Crotonoyl-CoA + CO2 (R02487, EC 1.3.8.6). Catalysed by glutaryl-CoA dehydrogenase: RKE57_00610.
* Primary alcohol <=> Aldehyde. Primary alcohol + NAD+ <=> Aldehyde + NADH + H+ (R00623, EC 1.1.1.1). Catalysed by S-(hydroxymethyl)glutathione dehydrogenase / alcohol dehydrogenase: RKE57_17660; alcohol dehydrogenase, propanol-preferring: adhP (RKE57_21285).

## Modules complete in this genome
* beta-Oxidation, acyl-CoA synthesis (M00086)
* beta-Oxidation (M00087)
